Organism: Beta vulgaris subsp. vulgaris
Source: MapMan bin assignment (MapMan store resource 534)

Factor (3):
bv2_034780_nmht, bv5_118240_cxch, bv_018790_yrnq

Factor (2):
bv1_004530_keog, bv8_196900_innk

Factor (2):
bv5_098040_aeox, bv8_189370_jzmm

Factor (2):
bv7_156990_yewz, bv4_070950_jkpx

MapMan bin: Protein biosynthesis > organelle machinery > translation elongation
Identifier: 17.6.4
Parent bin: Protein biosynthesis > organelle machinery
Child terms with annotated genes: Protein biosynthesis > organelle machinery > translation elongation > elongation factor (EF-Tu) (3); Protein biosynthesis > organelle machinery > translation elongation > elongation factor (EF-Ts) (2); Protein biosynthesis > organelle machinery > translation elongation > elongation factor (EF-G) (2); Protein biosynthesis > organelle machinery > translation elongation > elongation factor (EF-P) (2)
